L-arginine biosynthesis in Gordonia lacunae

Class: Amino-acid biosynthesis. Proteins placed by automatic annotation (unreviewed entries).

Sub-pathway: N(2)-acetyl-L-ornithine from L-glutamate
Step 1 of 4: amino-acid N-acetyltransferase (EC 2.3.1.1); glutamate N-acetyltransferase (EC 2.3.1.35). Genes: argJ (CA982_22920, A0A243Q4D1)
  L-glutamate + acetyl-CoA = N-acetyl-L-glutamate + CoA + H(+) [RHEA:24292]
  N(2)-acetyl-L-ornithine + L-glutamate = N-acetyl-L-glutamate + L-ornithine [RHEA:15349]
Step 2 of 4: acetylglutamate kinase (EC 2.7.2.8). Genes: argB (CA982_22925, A0A243Q4C9)
  N-acetyl-L-glutamate + ATP = N-acetyl-L-glutamyl 5-phosphate + ADP [RHEA:14629]
Step 3 of 4: N-acetyl-gamma-glutamyl-phosphate reductase (EC 1.2.1.38). Genes: argC (CA982_22915, A0A243Q5P2)
  N-acetyl-L-glutamate 5-semialdehyde + phosphate + NADP(+) = N-acetyl-L-glutamyl 5-phosphate + NADPH + H(+) [RHEA:21588]
Step 4 of 4: acetylornithine transaminase (EC 2.6.1.11). Genes: argD (CA982_22930, A0A243Q4D3)
  N(2)-acetyl-L-ornithine + 2-oxoglutarate = N-acetyl-L-glutamate 5-semialdehyde + L-glutamate [RHEA:18049]

Sub-pathway: carbamoyl phosphate from bicarbonate
Step 1 of 1: carbamoyl-phosphate synthase (glutamine-hydrolyzing) (EC 6.3.5.5). Genes: carA (CA982_11170, A0A243QBD3)
  hydrogencarbonate + L-glutamine + 2 ATP + H2O = carbamoyl phosphate + L-glutamate + 2 ADP + phosphate + 2 H(+) [RHEA:18633]
  L-glutamine + H2O = L-glutamate + NH4(+) [RHEA:15889]
Step 1 of 1: carbamoyl-phosphate synthase (glutamine-hydrolyzing) (EC 6.3.5.5); carbamoyl-phosphate synthase (ammonia) (EC 6.3.4.16). Genes: carB (CA982_11175, A0A243QA69)
  hydrogencarbonate + L-glutamine + 2 ATP + H2O = carbamoyl phosphate + L-glutamate + 2 ADP + phosphate + 2 H(+) [RHEA:18633]
  hydrogencarbonate + NH4(+) + 2 ATP = carbamoyl phosphate + 2 ADP + phosphate + 2 H(+) [RHEA:18029]

Sub-pathway: L-arginine from L-ornithine and carbamoyl phosphate
Step 2 of 3: argininosuccinate synthase (EC 6.3.4.5). Genes: argG (CA982_22945, A0A243Q4K8)
  L-citrulline + L-aspartate + ATP = 2-(N(omega)-L-arginino)succinate + AMP + diphosphate + H(+) [RHEA:10932]
Step 3 of 3: argininosuccinate lyase (EC 4.3.2.1). Genes: argH (CA982_22950, A0A243Q4H8)
  2-(N(omega)-L-arginino)succinate = fumarate + L-arginine [RHEA:24020]

Not placed at a step:
Other members. Genes: argR (CA982_22940, A0A243Q4D8)
